Organism: Paenibacillus lautus. Proteins placed by automatic annotation (unreviewed entries).

Sub-pathway: CTP from cytidine
Step 1 of 3: uridine/cytidine kinase (EC 2.7.1.48). Genes: D5F53_27360 (A0A385TT89)
  uridine + ATP = UMP + ADP + H(+) [RHEA:16825]
  cytidine + ATP = CMP + ADP + H(+) [RHEA:24674]

Pathway: CTP biosynthesis via salvage pathway (pyrimidine metabolism) in Paenibacillus lautus.
